Isopentenyl diphosphate biosynthesis via DXP pathway in Pedosphaera parvula Ellin514

Class: Isoprenoid biosynthesis. Proteins placed by automatic annotation (unreviewed entries).

Sub-pathway: isopentenyl diphosphate from 1-deoxy-D-xylulose 5-phosphate
Step 1 of 6: 1-deoxy-D-xylulose-5-phosphate reductoisomerase (EC 1.1.1.267). Genes: dxr (Cflav_PD0354, B9XS10)
  2-C-methyl-D-erythritol 4-phosphate + NADP(+) = 1-deoxy-D-xylulose 5-phosphate + NADPH + H(+) [RHEA:13717]
Step 2 of 6: 2-C-methyl-D-erythritol 4-phosphate cytidylyltransferase (EC 2.7.7.60). Genes: ispD (Cflav_PD1284, B9XP94)
  2-C-methyl-D-erythritol 4-phosphate + CTP + H(+) = 4-CDP-2-C-methyl-D-erythritol + diphosphate [RHEA:13429]
Step 3 of 6: 4-(cytidine 5'-diphospho)-2-C-methyl-D-erythritol kinase (EC 2.7.1.148). Genes: ispE (Cflav_PD2626, B9XKG7)
  4-CDP-2-C-methyl-D-erythritol + ATP = 4-CDP-2-C-methyl-D-erythritol 2-phosphate + ADP + H(+) [RHEA:18437]
Step 4 of 6: 2-C-methyl-D-erythritol 2,4-cyclodiphosphate synthase (EC 4.6.1.12). Genes: ispF (Cflav_PD3340, B9XIA9)
  4-CDP-2-C-methyl-D-erythritol 2-phosphate = 2-C-methyl-D-erythritol 2,4-cyclic diphosphate + CMP [RHEA:23864]
Step 5 of 6: (E)-4-hydroxy-3-methylbut-2-enyl-diphosphate synthase (flavodoxin) (EC 1.17.7.3); (E)-4-hydroxy-3-methylbut-2-enyl-diphosphate synthase (ferredoxin) (EC 1.17.7.1). Genes: ispG (Cflav_PD0352, B9XS08)
  (2E)-4-hydroxy-3-methylbut-2-enyl diphosphate + oxidized [flavodoxin] + H2O + 2 H(+) = 2-C-methyl-D-erythritol 2,4-cyclic diphosphate + reduced [flavodoxin] [RHEA:43604]
  (2E)-4-hydroxy-3-methylbut-2-enyl diphosphate + 2 oxidized [2Fe-2S]-[ferredoxin] + H2O = 2-C-methyl-D-erythritol 2,4-cyclic diphosphate + 2 reduced [2Fe-2S]-[ferredoxin] + H(+) [RHEA:26119]
Step 6 of 6: 4-hydroxy-3-methylbut-2-enyl diphosphate reductase (EC 1.17.7.4). Genes: ispH (Cflav_PD3957, B9XG78), ispH (Cflav_PD3032, B9XIS3)
  isopentenyl diphosphate + 2 oxidized [2Fe-2S]-[ferredoxin] + H2O = (2E)-4-hydroxy-3-methylbut-2-enyl diphosphate + 2 reduced [2Fe-2S]-[ferredoxin] + 2 H(+) [RHEA:24488]
  dimethylallyl diphosphate + 2 oxidized [2Fe-2S]-[ferredoxin] + H2O = (2E)-4-hydroxy-3-methylbut-2-enyl diphosphate + 2 reduced [2Fe-2S]-[ferredoxin] + 2 H(+) [RHEA:24825]
